One subsystem of AGORA2 Streptococcus massiliensis DSM 18628, a genome-scale metabolic model of Streptococcus massiliensis DSM 18628, version 2.01: 18 reactions and 2 genes.

- L-alanyl-L-aspartate + H2O <=> L-alanine + L-aspartate in the cytosol. Hydrolysis of L-alanyl-L-aspartate (EC 3.4.11.23), encoded by A3I3_RS0101415 or A3I3_RS0102480. MetaNetX MNXR63966.
- L-alanyl-L-glutamine + H2O <=> L-alanine + L-glutamine in the cytosol. Hydrolysis of L-alanyl-L-glutamine (EC 3.4.11.23), encoded by A3I3_RS0101415 or A3I3_RS0102480. MetaNetX MNXR63967.
- L-alanyl-L-glutamate + H2O <=> L-alanine + L-glutamate in the cytosol. Hydrolysis of L-alanyl-L-glutamate (EC 3.4.11.23), encoded by A3I3_RS0101415 or A3I3_RS0102480. MetaNetX MNXR46338.
- L-alanylglycine + H2O <=> L-alanine + Glycine in the cytosol. Hydrolysis of L-alanylglycine (EC 3.4.11.23), encoded by A3I3_RS0101415 or A3I3_RS0102480. MetaNetX MNXR63968.
- L-alanyl-L-histidine + H2O <=> L-alanine + L-histidine in the cytosol. Hydrolysis of L-alanyl-L-histidine (EC 3.4.11.23), encoded by A3I3_RS0101415 or A3I3_RS0102480. MetaNetX MNXR63969.
- L-alanyl-L-leucine + H2O <=> L-alanine + L-leucine in the cytosol. Hydrolysis of L-alanyl-L-leucine (EC 3.4.11.23), encoded by A3I3_RS0101415 or A3I3_RS0102480. MetaNetX MNXR14387.
- L-alanyl-L-threonine + H2O <=> L-alanine + L-threonine in the cytosol. Hydrolysis of L-alanyl-L-threonine (EC 3.4.11.23), encoded by A3I3_RS0101415 or A3I3_RS0102480. MetaNetX MNXR80879.
- H2O + L-methionyl-L-alanine <=> L-alanine + L-methionine in the cytosol. Hydrolysis of L-methionyl-L-alanine (EC 3.4.11.23), encoded by A3I3_RS0101415 or A3I3_RS0102480. MetaNetX MNXR80876.
- Glycyl-L-methionine + H2O <=> Glycine + L-methionine in the cytosol. Hydrolysis of Glycyl-L-methionine (EC 3.4.11.23), encoded by A3I3_RS0101415 or A3I3_RS0102480. MetaNetX MNXR63965.
- Glycyl-L-asparagine + H2O <=> L-asparagine + Glycine in the cytosol. Hydrolysis of Glycyl-L-asparagine (EC 3.4.11.23), encoded by A3I3_RS0101415 or A3I3_RS0102480. MetaNetX MNXR63971.
- Glycyl-L-aspartate + H2O <=> L-aspartate + Glycine in the cytosol. Hydrolysis of Glycyl-L-aspartate (EC 3.4.11.23), encoded by A3I3_RS0101415 or A3I3_RS0102480. MetaNetX MNXR63975.
- Glycyl-L-glutamine + H2O <=> L-glutamine + Glycine in the cytosol. Hydrolysis of Glycyl-L-glutamine (EC 3.4.11.23), encoded by A3I3_RS0101415 or A3I3_RS0102480. MetaNetX MNXR63972.
- Glycyl-L-glutamate + H2O <=> L-glutamate + Glycine in the cytosol. Hydrolysis of Glycyl-L-glutamate (EC 3.4.11.23), encoded by A3I3_RS0101415 or A3I3_RS0102480. MetaNetX MNXR63973.
- Glycylleucine + H2O <=> Glycine + L-leucine in the cytosol. Hydrolysis of Glycylleucine (EC 3.4.11.2), encoded by A3I3_RS0101415 or A3I3_RS0102480. MetaNetX MNXR100349.
- Glycylphenylalanine + H2O <=> Glycine + L-phenylalanine in the cytosol. Hydrolysis of Glycylphenylalanine (EC 3.4.11.2), encoded by A3I3_RS0101415 or A3I3_RS0102480. MetaNetX MNXR100357.
- Glycylproline + H2O <=> Glycine + L-proline in the cytosol. Hydrolysis of Prolylglycine (EC 3.4.13.18), encoded by A3I3_RS0101415 or A3I3_RS0102480. MetaNetX MNXR100360.
- Glycyl-L-tyrosine + H2O <=> Glycine + L-tyrosine in the cytosol. Hydrolysis of Glycyl-L-tyrosine (EC 3.4.11.23), encoded by A3I3_RS0101415 or A3I3_RS0102480. MetaNetX MNXR29607.
- Gly-Cys + H2O => L-cysteine + Glycine in the cytosol. Gly-Cys aminopeptidase, encoded by A3I3_RS0101415 or A3I3_RS0102480. MetaNetX MNXR29604.

Genes: A3I3_RS0101415, A3I3_RS0102480

Subsystem: Peptide metabolism